MapMan bin: Lipid metabolism > lipid A biosynthesis > lipid-A-disaccharide synthase (LpxB)
Species: Marchantia polymorpha
Database: MapMan bin assignment (PLAZA 5.0)
Identifier: 5.6.4
Parent bin: Lipid metabolism > lipid A biosynthesis

Genes assigned to this bin (2):
- Mapoly0007s0032
- Mapoly0062s0088
